Terpenoid backbone biosynthesis in unclassified Anaerotruncus (metagenomic species pangenome msp_0962)
Subsystem of Gut microbiome atlas model msp_0962, a genome-scale metabolic model of unclassified Anaerotruncus (metagenomic species pangenome msp_0962). It holds 17 reactions.
The model file names no subsystems; reactions are grouped by the subsystem or pathway that their identifiers have in BiGG, VMH, KEGG or MetaCyc, so a group may be only a fragment of its pathway.

reaction | equation | compartment | EC | gene rule | PMID
rxn01500: (R)-Mevalonate:NAD+ oxidoreductase (CoA-acetylating) | 2 NAD + CoA + Mevalonic acid <-> 2 NADH + 2 H+ + HMG-CoA | cytosol | 1.1.1.88 | - | -
rxn02322: ATP:(R)-5-phosphomevalonate phosphotransferase | ATP + 5-phosphomevalonate <-> ADP + 5-diphosphomevalonate | cytosol | 2.7.4.2 | - | -
rxn00829: ATP:(R)-5-diphosphomevalonate carboxy-lyase (dehydrating) | ATP + 5-diphosphomevalonate -> ADP + Phosphate + CO2 + Isopentenyldiphosphate | cytosol | 4.1.1.33 | - | -
rxn00830: Isopentenyl-diphosphate delta3-delta2-isomerase | Isopentenyldiphosphate <-> DMAPP | cytosol | 5.3.3.2 | - | -
rxn01213: Dimethylallyl-diphosphate:isopentenyl-diphosphate | Isopentenyldiphosphate + DMAPP -> PPi + Geranyldiphosphate | cytosol | 2.5.1.1, 2.5.1.10, 2.5.1.29 | - | -
rxn01466: Geranyl-diphosphate:isopentenyl-diphosphate geranyltrans-transferase | Isopentenyldiphosphate + Geranyldiphosphate -> PPi + Farnesyldiphosphate | cytosol | 2.5.1.1, 2.5.1.10, 2.5.1.29 | - | -
rxn01486: trans,trans-Farnesyl-diphosphate:isopentenyl-diphosphate | Isopentenyldiphosphate + Farnesyldiphosphate -> PPi + Geranylgeranyl diphosphate | cytosol | 2.5.1.29 | - | -
rxn10785: decaprenyl synthase | 7 Isopentenyldiphosphate + Farnesyldiphosphate -> 7 PPi + all trans Decaprenyl diphosphate | cytosol | 2.5.1.91 | - | -
rxn04308: di-trans,poly-cis-Decaprenyl-diphosphate:isopentenyl-diphosphate | 7 Isopentenyldiphosphate + trans,trans,cis-Geranylgeranyl diphosphate -> 7 PPi + Bactoprenyl diphosphate | cytosol | 2.5.1.31 | - | -
rxn02337: 2-trans,6-trans-farnesol:NADP+ 1-oxidoreductase | NADPH + H+ + 2-trans,6-trans-Farnesal -> NADP + 2-trans,6-trans-Farnesol | cytosol | 1.1.1.216 | - | -
rxn03907: CTP: 2-C-Methyl-D-erythritol 4-phosphate cytidylyltransferase | CTP + 2-C-methyl-D-erythritol4-phosphate <-> PPi + 4--cytidine5-diphospho-2-C-methyl-D-erythritol | cytosol | 2.7.7.60 | - | -
rxn03908: ATP: 4-(Cytidine 5'-diphospho)-2-C-methyl-D-erythritol | ATP + 4--cytidine5-diphospho-2-C-methyl-D-erythritol <-> ADP + 2-phospho-4--cytidine5-diphospho-2-C-methyl-D-erythritol | cytosol | 2.7.1.148 | - | -
rxn03910: 2-Phospho-4-(cytidine 5'-diphospho)-2-C-methyl-D-erythritol | CMP + 2-C-methyl-D-erythritol2-4-cyclodiphosphate -> 2-phospho-4--cytidine5-diphospho-2-C-methyl-D-erythritol | cytosol | 4.6.1.12 | - | -
rxn03958: 1-Deoxy-D-xylulose-5-phosphate isomeroreductase | NADP + 2-C-methyl-D-erythritol4-phosphate <-> NADPH + H+ + 1-deoxy-D-xylulose5-phosphate | cytosol | 1.1.1.267 | - | -
rxn14070: (E)-4-hydroxy-3-methylbut-2-en-1-yl-diphosphate:oxidized ferredoxinoxidoreductase (hydrating) | 2-C-methyl-D-erythritol2-4-cyclodiphosphate + 2 Reducedferredoxin <-> H2O + 1-Hydroxy-2-methyl-2-butenyl 4-diphosphate + 2 Oxidizedferredoxin | cytosol | 1.17.7.1 | - | -
rxn04113: isopentenyl-diphosphate:NAD(P)+ oxidoreductase | NADPH + H+ + 1-Hydroxy-2-methyl-2-butenyl 4-diphosphate -> H2O + NADP + Isopentenyldiphosphate | cytosol | 1.17.1.2 | - | -
rxn08352: 1-hydroxy-2-methyl-2-(E)-butenyl 4-diphosphate reductase (dmpp) | NADH + H+ + 1-Hydroxy-2-methyl-2-butenyl 4-diphosphate -> H2O + NAD + DMAPP | cytosol | 1.17.1.2 | - | -